A KEGG organism pathway
Organism: Lysobacter enzymogenes M497-1 (Prokaryotes > Bacteria > other Gammaproteobacteria > Lysobacter)
Projected from a reference pathway through KEGG orthologs, so not all of it need apply to this organism.

Genes:
* htpG (LEN_2775): molecular chaperone HtpG [K04079]
* LEN_t41: tRNA-Met [K14230]
* LEN_t52: tRNA-Met [K14230]
* LEN_t53: tRNA-Met [K14230]
* dnaK (LEN_2815): molecular chaperone DnaK [K04043]
* groEL (LEN_4158): chaperonin GroEL [K04077; EC 5.6.1.7]

Name of this pathway: Integrated stress response (ISR) signaling pathway - Lysobacter enzymogenes M497-1
KEGG pathway lem04156
Class: Cellular Processes > Cell growth and death
